One subsystem of EMBL GEMs Mesoplasma syrphidae ATCC 51578, a genome-scale metabolic model of Mesoplasma syrphidae ATCC 51578: 59 reactions and 21 genes.
The model file names no subsystems; reactions are grouped by the subsystem or pathway that their identifiers have in BiGG, VMH, KEGG or MetaCyc, so a group may be only a fragment of its pathway.

reaction | equation | compartment | EC | gene rule | PMID
Adenylate kinase | AMP + ATP ⇌ 2 ADP | cytosol | 2.7.4.3 | WP_027048430.1 | -
Adenosine kinase | Adenosine + ATP → ADP + AMP + H+ | cytosol | 2.7.1.74 | WP_027047977.1 | -
ATP amine hydrolysis (spontaneous) | ATP + H+ + H2O → ITP + Ammonium | cytosol | 3.5.4.18 | none (spontaneous) | -
Adentylate kinase (ITP) | AMP + ITP ⇌ ADP + IDP | cytosol | - | - | -
Nucleoside-triphosphatase (ITP) | H2O + ITP → H+ + IDP + Phosphate | cytosol | 3.6.1.5 | WP_027048496.1 | -
Nucleoside triphosphate pyrophosphorylase (itp) | H2O + ITP → H+ + IMP + Diphosphate | cytosol | 3.6.1.8 | WP_027048124.1 | -
CMP nucleosidase | CMP + H2O → Cytosine + Alpha-D-Ribose 5-phosphate | cytosol | 3.2.2.10 | - | -
Cytosine deaminase | Cytosine + H+ + H2O → Ammonium + Uracil | cytosol | 3.5.4.1 | WP_027048294.1 | -
Deoxyuridine phosphorylase | Deoxyuridine + Phosphate ⇌ 2-Deoxy-D-ribose 1-phosphate + Uracil | cytosol | 2.4.2.4 | WP_027048240.1 | -
Purine-nucleoside phosphorylase (Deoxyadenosine) | Deoxyadenosine + Phosphate ⇌ 2-Deoxy-D-ribose 1-phosphate + Adenine | cytosol | 2.4.2.1 | WP_027048234.1 | -
Purine-nucleoside phosphorylase (Deoxyguanosine) | Deoxyguanosine + Phosphate ⇌ 2-Deoxy-D-ribose 1-phosphate + Guanine | cytosol | 2.4.2.4 | WP_027048234.1 | -
Purine-nucleoside phosphorylase (Deoxyinosine) | Deoxyinosine + Phosphate ⇌ 2-Deoxy-D-ribose 1-phosphate + Hypoxanthine | cytosol | 2.4.2.4 | WP_027048234.1 | -
Thymidine phosphorylase | Phosphate + Thymidine ⇌ 2-Deoxy-D-ribose 1-phosphate + Thymine | cytosol | 2.4.2.4 | WP_027048240.1 | -
Hypoxanthine phosphoribosyltransferase (Hypoxanthine) | Hypoxanthine + 5-Phospho-alpha-D-ribose 1-diphosphate → IMP + Diphosphate | cytosol | 2.4.2.8 | WP_027048571.1 | -
Purine-nucleoside phosphorylase (Inosine) | Inosine + Phosphate ⇌ Hypoxanthine + Alpha-D-Ribose 1-phosphate | cytosol | 2.4.2.15 | WP_027048234.1 | -
Purine-nucleoside phosphorylase (Adenosine) | Adenosine + Phosphate ⇌ Adenine + Alpha-D-Ribose 1-phosphate | cytosol | 2.4.2.1 | WP_027048234.1 | -
Adenine phosphoribosyltransferase | Adenine + 5-Phospho-alpha-D-ribose 1-diphosphate → AMP + Diphosphate | cytosol | 2.4.2.8 | WP_027048042.1 | -
Purine-nucleoside phosphorylase (Guanosine) | Guanosine + Phosphate ⇌ Guanine + Alpha-D-Ribose 1-phosphate | cytosol | 2.4.2.15 | WP_027048234.1 | -
Guanine phosphoribosyltransferase | Guanine + 5-Phospho-alpha-D-ribose 1-diphosphate → GMP + Diphosphate | cytosol | 2.4.2.8 | WP_027048042.1 or WP_027048571.1 | -
Guanylate kinase (GMP:ATP) | ATP + GMP ⇌ ADP + GDP | cytosol | 2.7.4.8 | WP_027048491.1 | -
Purine-nucleoside phosphorylase (Xanthosine) | Phosphate + Xanthosine ⇌ Alpha-D-Ribose 1-phosphate + Xanthine | cytosol | 2.4.2.1 | WP_027048234.1 | -
Pyrimidine-nucleoside phosphorylase (uracil) | Phosphate + Uridine ⇌ Alpha-D-Ribose 1-phosphate + Uracil | cytosol | 2.4.2.3 | WP_027048240.1 | -
Uracil phosphoribosyltransferase | 5-Phospho-alpha-D-ribose 1-diphosphate + Uracil → Diphosphate + UMP | cytosol | 2.4.2.9 | WP_027048251.1 | -
UMP kinase | ATP + UMP ⇌ ADP + UDP | cytosol | 2.7.4.4 | WP_027047966.1 or WP_027047984.1 | -
Cytidine kinase (GTP) | Cytidine + GTP → CMP + GDP + H+ | cytosol | 2.7.1.48 | WP_036256247.1 | -
Cytidylate kinase (CMP) | ATP + CMP ⇌ ADP + CDP | cytosol | 2.7.4.25 | WP_027047984.1 | -
Ribonucleoside-diphosphate reductase (CDP) | CDP + Reduced thioredoxin → DCDP + H2O + Oxidized thioredoxin | cytosol | 1.17.4.1 | WP_027048611.1 or (WP_027048486.1 and WP_036256484.1) | -
Cytidylate kinase (dCMP) | ATP + DCMP ⇌ ADP + DCDP | cytosol | 2.7.4.25 | WP_027047984.1 | -
Deoxyadenylate kinase | ATP + DAMP ⇌ ADP + DADP | cytosol | 2.7.4.3 | WP_027048430.1 | -
Deoxyguanylate kinase (dGMP:ATP) | ATP + DGMP ⇌ ADP + DGDP | cytosol | 2.7.4.8 | WP_027048491.1 | -
Deoxyuridine kinase (ATP:Deoxyuridine) | ATP + Deoxyuridine → ADP + DUMP + H+ | cytosol | 2.7.1.21 | WP_051591888.1 | -
Thymidylate synthase | DUMP + 5,10-Methylenetetrahydrofolate → 7,8-Dihydrofolate + DTMP | cytosol | 2.1.1.45 | WP_027048104.1 | -
DTMP kinase | ATP + DTMP ⇌ ADP + DTDP | cytosol | 2.7.4.9 | WP_027048291.1 | -
Nucleoside-diphosphate kinase (ATP:dTDP) | ATP + DTDP ⇌ ADP + DTTP | cytosol | 2.7.4.6 | - | -
Uridylate kinase (dUMP) | ATP + DUMP ⇌ ADP + DUDP | cytosol | 2.7.4.9 | WP_027047966.1 or WP_027047984.1 or WP_027048291.1 | -
Nucleoside-diphosphate kinase (ATP:dUDP) | ATP + DUDP ⇌ ADP + DUTP | cytosol | 2.7.4.6 | - | -
GTP amine hydrolysis (spontaneous) | GTP + H+ + H2O → Ammonium + XTP | cytosol | - | none (spontaneous) | -
Nucleoside triphosphate pyrophosphorylase (xtp) | H2O + XTP → H+ + Diphosphate + Xanthosine 5'-phosphate | cytosol | 3.6.1.66 | WP_027048124.1 | -
Nucleoside-diphosphate kinase (ATP:GDP) | ATP + GDP ⇌ ADP + GTP | cytosol | 2.7.4.6 | - | -
Nucleoside-diphosphate kinase (ATP:UDP) | ATP + UDP ⇌ ADP + UTP | cytosol | 2.7.4.6 | - | -
Ribonucleoside triphosphate reductase  UTP | Reduced thioredoxin + UTP → DUTP + H2O + Oxidized thioredoxin | cytosol | 1.17.4.2 | WP_027048611.1 | -
Nicotinate-nucleotide adenylyltransferase | ATP + H+ + Nicotinate D-ribonucleotide ⇌ Deamino-NAD+ + Diphosphate | cytosol | 2.7.7.18 | WP_036256252.1 | -
5'-nucleotidase (dGMP) | DGMP + H2O → Deoxyguanosine + Phosphate | cytosol | 3.1.3.89 | - | -
Nucleoside-triphosphatase (GTP) | GTP + H2O → GDP + H+ + Phosphate | cytosol | 3.6.5.6 | WP_027048496.1 | -
Nucleoside-triphosphatase (CTP) | CTP + H2O → CDP + H+ + Phosphate | cytosol | 3.6.1.5 | WP_027048496.1 | -
Nucleoside triphosphate tripolyhydrolase | GTP + H2O → Guanosine + Inorganic triphosphate | cytosol | - | - | -
Ribonucleoside-diphosphate reductase (ADP) | ADP + Reduced thioredoxin → DADP + H2O + Oxidized thioredoxin | cytosol | 1.17.4.1 | WP_027048611.1 | -
Ribonucleoside-diphosphate reductase (GDP) | GDP + Reduced thioredoxin → DGDP + H2O + Oxidized thioredoxin | cytosol | 1.17.4.1 | WP_027048611.1 or (WP_027048486.1 and WP_036256484.1) | -
Ribonucleoside-diphosphate reductase (UDP) | Reduced thioredoxin + UDP → DUDP + H2O + Oxidized thioredoxin | cytosol | 1.17.4.1 | WP_027048611.1 | -
Ribonucleoside triphosphate reductase  ATP | ATP + Reduced thioredoxin → DATP + H2O + Oxidized thioredoxin | cytosol | 1.17.4.2 | WP_027048611.1 | -
DATP amine hydrolysis (spontaneous) | DATP + H+ + H2O → DITP + Ammonium | cytosol | - | none (spontaneous) | -
Nucleoside triphosphate pyrophosphorylase (ditp) | DITP + H2O → DIMP + H+ + Diphosphate | cytosol | 3.6.1.66 | WP_027048124.1 | -
5'-nucleotidase (dIMP) | DIMP + H2O → Deoxyinosine + Phosphate | cytosol | - | - | -
Ribonucleoside triphosphate reductase  GTP | GTP + Reduced thioredoxin → DGTP + H2O + Oxidized thioredoxin | cytosol | 1.17.4.2 | WP_027048611.1 | -
Ribonucleoside triphosphate reductase  CTP | CTP + Reduced thioredoxin → DCTP + H2O + Oxidized thioredoxin | cytosol | 1.17.4.2 | WP_027048611.1 | -
Thymidine kinase (ATP:thymidine) | ATP + Thymidine → ADP + DTMP + H+ | cytosol | 2.7.1.21 | WP_051591888.1 | -
Uridine kinase  ATPUridine | ATP + Uridine → ADP + H+ + UMP | cytosol | 2.7.1.48 | WP_036256247.1 | -
Uridine kinase (GTP:Uridine) | GTP + Uridine → GDP + H+ + UMP | cytosol | 2.7.1.48 | WP_036256247.1 | -
Xanthosine hydrolase | H2O + Xanthosine → D-Ribose + Xanthine | cytosol | 3.2.2.1 | - | -

Genes: WP_027048430.1, WP_027047977.1, WP_027048042.1, WP_027048294.1, WP_036256247.1, WP_027047984.1, WP_027048491.1, WP_027048291.1, WP_051591888.1, WP_027048240.1, WP_027048571.1, WP_036256252.1, WP_027048496.1, WP_027048124.1, WP_027048234.1, WP_027048611.1, WP_027048486.1, WP_036256484.1, WP_027048104.1, WP_027047966.1, WP_027048251.1

Subsystem: Nucleotide Salvage Pathway